Organism: Lonicera japonica
Source: MapMan bin assignment (PLAZA 5.0)

Genes assigned to this bin (1):
- Lj7A713T53

MapMan bin: RNA biosynthesis > RNA polymerase II-dependent transcription > upstream transcription pausing > regulatory protein (BDR)
Identifier: 15.3.7.1
Parent bin: RNA biosynthesis > RNA polymerase II-dependent transcription > upstream transcription pausing
